Atrazine degradation - Dactylosporangium fulvum
KEGG pathway dfu00791
Organism: Dactylosporangium fulvum (Prokaryotes > Bacteria > Actinomycetota > Dactylosporangium)
Projected from a reference pathway through KEGG orthologs, so not all of it need apply to this organism.
Class: Metabolism > Xenobiotics biodegradation and metabolism

[Reactions]
  Urea => CO2. Urea + H2O <=> CO2 + 2 Ammonia (R00131, EC 3.5.1.5). Catalysed by urease subunit alpha: Dfulv_06365; urease subunit beta: Dfulv_06360; urease subunit gamma: Dfulv_06355.
  Urea-1-carboxylate => CO2. Urea-1-carboxylate + H2O <=> 2 CO2 + 2 Ammonia (R00005, EC 3.5.1.54). Catalysed by allophanate hydrolase: atzF (Dfulv_11085).
  Urea => HCO3-. Urea + 2 H2O <=> HCO3- + 2 Ammonia (R13420, EC 3.5.1.5). Catalysed by urease subunit alpha: Dfulv_06365; urease subunit beta: Dfulv_06360; urease subunit gamma: Dfulv_06355.
  Biuret => Urea-1-carboxylate. Biuret + H2O <=> Urea-1-carboxylate + Ammonia (R05563, EC 3.5.1.84). Catalysed by biuret amidohydrolase: Dfulv_11075, Dfulv_11080.
